Organism: Homo sapiens
Evidence: text mining, prediction, high-throughput screens or automatic expansion of pathway diagrams; not curated as such by hand

Text-mined or predicted regulation:
1. DNMT1 (DNA (cytosine-5)-methyltransferase 1) induces transcription of [this gene product] [ExTRI; PMID 17934815]
2. Transcription factors without a cited paper, each regulates transcription of [this gene product]: ADNP, ATF3, ATF7, BCL11A, BCL6, BHLHE40, CLOCK, CREB1, CREM, CUX1, E2F5, E2F6, E2F7, ELF1, FOXK2, FOXP2, GABPA, GATA6, GFI1B, HBP1, HINFP, HMGN3, IRF9, JUNB, KDM5B, KLF1, KLF13, KLF4, KLF5, KLF9, MAF, MAX, MAZ, MBD3, MEF2A, MXI1, MYB, MYCN, MYNN, NEUROD1, NFE2, NFE2L2, NFKB1, PAX5, PBX3, POU2F2, RFX5, RXRA, SMAD1, SMAD5, SNAI2, SOX6, SREBF1, STAT5A, TBP, TCF12, TFDP1, TGIF2, THAP1, USF1, USF2, YY1, ZBED1, ZEB1, ZEB2, ZFX, ZKSCAN1, ZNF143, ZNF175, ZNF207, ZNF24, ZNF318, ZNF584, ZNF589, ZNF740, ZNF83, ZNF92 [ReMap, DoRothEA confidence D]; BMAL1, RELA [JASPAR, ReMap, DoRothEA confidence C]; CEBPA, FOS [HOCOMOCO, PAZAR, DoRothEA confidence C]; CEBPD, IRF2, JUND [HOCOMOCO, ReMap, DoRothEA confidence C]; EGR1, ETS1, FOXP1, MITF [PAZAR, ReMap, DoRothEA confidence B]; EP300 [ENCODE-distal]; FOXA1, GATA2, HNF4A, STAT1, TAL1, TFAP2C [PAZAR, DoRothEA confidence D]; NR3C1 [ENCODE-proximal]; RELB [ARACNe-GTEx, ReMap, DoRothEA confidence C]; REST [HOCOMOCO, JASPAR, ReMap, DoRothEA confidence C]; ZBTB7A [ENCODE-proximal, ReMap, DoRothEA confidence D]

Target: BBC3
Identifier: Q96PG8
Protein name: Bcl-2-binding component 3, isoforms 3/4